Cellular respiration > oxidative phosphorylation > NADH dehydrogenase complex > assembly > assembly factor (NDUFAF1)
Lotus japonicus, MapMan bin assignment (MapMan store resource 543)

Identifier: 2.4.1.5.2
Parent bin: Cellular respiration > oxidative phosphorylation > NADH dehydrogenase complex > assembly

Genes assigned to this bin (1):
- lotjagi3g1v0410600
